# Pyrimidine metabolism - Burkholderia seminalis
KEGG pathway bsem00240
Organism: Burkholderia seminalis (Prokaryotes > Bacteria > Betaproteobacteria > Burkholderia)
The steps and any description are KEGG's general ones. This genome's genes are matched to them by orthology.
Class: Metabolism > Nucleotide metabolism

Pyrimidine degradation, uracil => beta-alanine, thymine => 3-aminoisobutanoate (module M00046, complete in this genome):
(1) Uracil <=> 5,6-Dihydrouracil. 5,6-Dihydrouracil + NAD+ <=> Uracil + NADH + H+ (R00977, EC 1.3.1.1). Catalysed by dihydropyrimidine dehydrogenase (NAD+) subunit PreT: WJ12_18655; dihydropyrimidine dehydrogenase (NAD+) subunit PreA: WJ12_18650.
(2) 5,6-Dihydrouracil <=> 3-Ureidopropionate. 5,6-Dihydrouracil + H2O <=> 3-Ureidopropionate (R02269, EC 3.5.2.2). Catalysed by dihydropyrimidinase: WJ12_18640.
(3) 3-Ureidopropionate => beta-Alanine. 3-Ureidopropionate + H2O <=> beta-Alanine + CO2 + Ammonia (R00905, EC 3.5.1.6). Catalysed by beta-ureidopropionase / N-carbamoyl-L-amino-acid hydrolase: WJ12_06130, WJ12_19515, WJ12_25925, WJ12_21725, WJ12_18660.
(4) New starting compound: Thymine <=> (R)-5,6-Dihydrothymine. (R)-5,6-Dihydrothymine + NAD+ <=> Thymine + NADH + H+ (R11026, EC 1.3.1.1). Catalysed by dihydropyrimidine dehydrogenase (NAD+) subunit PreT: WJ12_18655; dihydropyrimidine dehydrogenase (NAD+) subunit PreA: WJ12_18650.
(5) (R)-5,6-Dihydrothymine <=> (R)-3-Ureidoisobutyrate. (R)-5,6-Dihydrothymine + H2O <=> (R)-3-Ureidoisobutyrate (R03055, EC 3.5.2.2). Catalysed by dihydropyrimidinase: WJ12_18640.
(6) (R)-3-Ureidoisobutyrate => (R)-3-Amino-2-methylpropanoate. (R)-3-Ureidoisobutyrate + H2O <=> (R)-3-Amino-2-methylpropanoate + CO2 + Ammonia (R04666, EC 3.5.1.6). Catalysed by beta-ureidopropionase / N-carbamoyl-L-amino-acid hydrolase: WJ12_06130, WJ12_19515, WJ12_25925, WJ12_21725, WJ12_18660.

Pyrimidine deoxyribonucleotide biosynthesis, UDP => dTTP (module M00938, complete in this genome):
(1) UDP => dUDP. dUDP + Thioredoxin disulfide + H2O <=> Thioredoxin + UDP (R02018, EC 1.17.4.1). Catalysed by ribonucleoside-diphosphate reductase alpha chain: WJ12_02605, WJ12_16275; ribonucleoside-diphosphate reductase beta chain: WJ12_02610.
(2) dUDP <=> dUTP. ATP + dUDP <=> ADP + dUTP (R02331, EC 2.7.4.6). Catalysed by nucleoside-diphosphate kinase: WJ12_09100.
(3) dUTP => dUMP. dUTP + H2O <=> dUMP + Diphosphate (R02100, EC 3.6.1.23). Catalysed by dUTP diphosphatase: WJ12_12645.
(4) dUMP => dTMP. dUMP + 5,10-Methylenetetrahydrofolate <=> Dihydrofolate + dTMP (R02101, EC 2.1.1.45). Catalysed by thymidylate synthase: thyA (WJ12_05050).
(5) dTMP => dTDP. ATP + dTMP <=> ADP + dTDP (R02094, EC 2.7.4.9). Catalysed by dTMP kinase: tmk (WJ12_09485).
(6) dTDP <=> dTTP. ATP + dTDP <=> ADP + dTTP (R02093, EC 2.7.4.6). Catalysed by nucleoside-diphosphate kinase: WJ12_09100.

Pyrimidine ribonucleotide biosynthesis, UMP => UDP/UTP,CDP/CTP (module M00052, complete in this genome):
(1) UMP <=> UDP. ATP + UMP <=> ADP + UDP (R00158, EC 2.7.4.22). Catalysed by uridylate kinase: WJ12_10125.
(2) UDP <=> UTP. ATP + UDP <=> ADP + UTP (R00156, EC 2.7.4.6). Catalysed by nucleoside-diphosphate kinase: WJ12_09100.
(3) UTP => CTP. ATP + UTP + Ammonia <=> ADP + Orthophosphate + CTP (R00571, EC 6.3.4.2). Catalysed by CTP synthase: pyrG (WJ12_10635). Alternatively: ATP + UTP + L-Glutamine + H2O <=> ADP + Orthophosphate + CTP + L-Glutamate (R00573, EC 6.3.4.2). Catalysed by CTP synthase: pyrG.
(4) CTP <=> CDP. ATP + CDP <=> ADP + CTP (R00570, EC 2.7.4.6). Catalysed by nucleoside-diphosphate kinase: WJ12_09100.

Deoxyribonucleotide biosynthesis, ADP/GDP/CDP/UDP => dATP/dGTP/dCTP/dUTP (module M00053, complete in this genome):
(1) ADP => dADP. dADP + Thioredoxin disulfide + H2O <=> Thioredoxin + ADP (R02017, EC 1.17.4.1). Catalysed by ribonucleoside-diphosphate reductase alpha chain: WJ12_02605, WJ12_16275; ribonucleoside-diphosphate reductase beta chain: WJ12_02610.
(2) dADP => dATP. ATP + dADP <=> ADP + dATP (R01137, EC 2.7.4.6). Catalysed by nucleoside-diphosphate kinase: WJ12_09100.
(3) New starting compound: GDP => dGDP. dGDP + Thioredoxin disulfide + H2O <=> GDP + Thioredoxin (R02019, EC 1.17.4.1). Catalysed by ribonucleoside-diphosphate reductase alpha chain: WJ12_02605, WJ12_16275; ribonucleoside-diphosphate reductase beta chain: WJ12_02610.
(4) dGDP => dGTP. ATP + dGDP <=> ADP + dGTP (R01857, EC 2.7.4.6). Catalysed by nucleoside-diphosphate kinase: WJ12_09100.
(5) New starting compound: CDP => dCDP. dCDP + Thioredoxin disulfide + H2O <=> Thioredoxin + CDP (R02024, EC 1.17.4.1). Catalysed by ribonucleoside-diphosphate reductase alpha chain: WJ12_02605, WJ12_16275; ribonucleoside-diphosphate reductase beta chain: WJ12_02610.
(6) dCDP <=> dCTP. ATP + dCDP <=> ADP + dCTP (R02326, EC 2.7.4.6). Catalysed by nucleoside-diphosphate kinase: WJ12_09100.
(7) New starting compound: UDP => dUDP. Reaction R02018 (WJ12_02605, WJ12_16275, WJ12_02610), as in step 1 of module M00938.
(8) dUDP <=> dUTP. Reaction R02331 (WJ12_09100), as in step 2 of module M00938.

De novo pyrimidine biosynthesis, glutamine (+ PRPP) => UMP (module M00051, partly present):
(1) L-Glutamine => Carbamoyl phosphate. 2 ATP + L-Glutamine + HCO3- + H2O <=> 2 ADP + Orthophosphate + L-Glutamate + Carbamoyl phosphate (R00575, EC 6.3.5.5). Catalysed by carbamoyl-phosphate synthase large subunit: carB (WJ12_06345); carbamoyl-phosphate synthase small subunit: WJ12_06335.
(2) Carbamoyl phosphate => N-Carbamoyl-L-aspartate. Carbamoyl phosphate + L-Aspartate <=> Orthophosphate + N-Carbamoyl-L-aspartate (R01397, EC 2.1.3.2). Catalysed by aspartate carbamoyltransferase catalytic subunit: WJ12_30105, pyrB (WJ12_03955).
(3) N-Carbamoyl-L-aspartate <=> (S)-Dihydroorotate. (S)-Dihydroorotate + H2O <=> N-Carbamoyl-L-aspartate (R01993, EC 3.5.2.3). Catalysed by dihydroorotase: WJ12_03000, WJ12_03960, WJ12_32665.
(4) (S)-Dihydroorotate <=> Orotate. (S)-Dihydroorotate + Quinone <=> Orotate + Hydroquinone (R01868, EC 1.3.5.2). Catalysed by dihydroorotate dehydrogenase: WJ12_07690.
(5) Orotate + 5-Phospho-alpha-D-ribose 1-diphosphate <=> Orotidine 5'-phosphate. Orotidine 5'-phosphate + Diphosphate <=> Orotate + 5-Phospho-alpha-D-ribose 1-diphosphate (R01870, EC 2.4.2.10). Catalysed by orotate phosphoribosyltransferase: WJ12_01230.
(6) Orotidine 5'-phosphate => UMP. Orotidine 5'-phosphate <=> UMP + CO2 (R00965, EC 4.1.1.23). Catalysed by orotidine-5'-phosphate decarboxylase: pyrF (WJ12_02750).

Further reactions:
* 3-Oxopropanoate => 3-Hydroxypropanoate. 3-Hydroxypropanoate + NADP+ <=> 3-Oxopropanoate + NADPH + H+ (R09289, EC 1.1.1.-). Catalysed by 3-hydroxypropanoate dehydrogenase: WJ12_29430; 3-hydroxy acid dehydrogenase / malonic semialdehyde reductase: WJ12_03615.
* Uracil => UMP. UMP + Diphosphate <=> Uracil + 5-Phospho-alpha-D-ribose 1-diphosphate (R00966, EC 2.4.2.9). Catalysed by uracil phosphoribosyltransferase: WJ12_11615; pyrimidine operon attenuation protein / uracil phosphoribosyltransferase: WJ12_03950.
* UMP => Uridine. UMP + H2O <=> Uridine + Orthophosphate (R00963, EC 3.1.3.5). Catalysed by 5'/3'-nucleotidase: WJ12_09140, WJ12_21750.
* Uridine <=> Uracil. Uridine + Orthophosphate <=> Uracil + alpha-D-Ribose 1-phosphate (R01876, EC 2.4.2.2). Catalysed by purine/pyrimidine-nucleoside phosphorylase: WJ12_28555.
* dUMP => dUDP. ATP + dUMP <=> ADP + dUDP (R02098, EC 2.7.4.9). Catalysed by dTMP kinase: tmk.
* dUMP => Deoxyuridine. dUMP + H2O <=> Deoxyuridine + Orthophosphate (R02102, EC 3.1.3.5). Catalysed by 5'/3'-nucleotidase: WJ12_09140, WJ12_21750.
* Deoxyuridine <=> Uracil. Deoxyuridine + Orthophosphate <=> Uracil + 2-Deoxy-D-ribose 1-phosphate (R02484, EC 2.4.2.4). Catalysed by thymidine phosphorylase: WJ12_18630.
* dTMP => Thymidine. dTMP + H2O <=> Thymidine + Orthophosphate (R01569, EC 3.1.3.5). Catalysed by 5'/3'-nucleotidase: WJ12_09140, WJ12_21750.
* Thymidine <=> Thymine + 2-Deoxy-D-ribose 1-phosphate. Thymidine + Orthophosphate <=> Thymine + 2-Deoxy-D-ribose 1-phosphate (R01570, EC 2.4.2.2, 2.4.2.4). Catalysed by thymidine phosphorylase: WJ12_18630; purine/pyrimidine-nucleoside phosphorylase: WJ12_28555.
* dTTP => dTMP. dTTP + H2O <=> dTMP + Diphosphate (R11323, EC 3.6.1.-). Catalysed by nucleoside triphosphate pyrophosphatase: WJ12_11650.
* UTP => UMP. UTP + H2O <=> UMP + Diphosphate (R00662, EC 3.6.1.-). Catalysed by nucleoside triphosphate pyrophosphatase: WJ12_11650.
* CTP => CMP. CTP + H2O <=> CMP + Diphosphate (R00515, EC 3.6.1.-). Catalysed by nucleoside triphosphate pyrophosphatase: WJ12_11650.
* Cytosine => Uracil. Cytosine + H2O <=> Uracil + Ammonia (R00974, EC 3.5.4.1). Catalysed by cytosine/creatinine deaminase: WJ12_27135.
* Cytosine <=> Cytidine. Cytidine + Orthophosphate <=> Cytosine + alpha-D-Ribose 1-phosphate (R02296, EC 2.4.2.2). Catalysed by purine/pyrimidine-nucleoside phosphorylase: WJ12_28555.
* CMP => Cytidine. CMP + H2O <=> Cytidine + Orthophosphate (R00511, EC 3.1.3.5). Catalysed by 5'/3'-nucleotidase: WJ12_09140, WJ12_21750.
* CMP <=> CDP. ATP + CMP <=> ADP + CDP (R00512, EC 2.7.4.25). Catalysed by CMP/dCMP kinase: WJ12_04850.
* dCMP => Deoxycytidine. dCMP + H2O <=> Deoxycytidine + Orthophosphate (R01664, EC 3.1.3.5). Catalysed by 5'/3'-nucleotidase: WJ12_09140, WJ12_21750.
* dCMP <=> dCDP. ATP + dCMP <=> ADP + dCDP (R01665, EC 2.7.4.25). Catalysed by CMP/dCMP kinase: WJ12_04850.
* 2'-Deoxy-5-hydroxymethylcytidine-5'-diphosphate => 2'-Deoxy-5-hydroxymethylcytidine-5'-triphosphate. 2'-Deoxy-5-hydroxymethylcytidine-5'-diphosphate + ATP <=> 2'-Deoxy-5-hydroxymethylcytidine-5'-triphosphate + ADP (R00139, EC 2.7.4.6). Catalysed by nucleoside-diphosphate kinase: WJ12_09100.
* Deoxycytidine => Deoxyuridine. Deoxycytidine + H2O <=> Deoxyuridine + Ammonia (R02485, EC 3.5.4.5). Catalysed by cytidine deaminase: WJ12_18625.
* dCTP => dUTP. dCTP + H2O <=> dUTP + Ammonia (R02325, EC 3.5.4.13). Catalysed by dCTP deaminase: dcd (WJ12_12235).
* Cytidine => Uridine. Cytidine + H2O <=> Uridine + Ammonia (R01878, EC 3.5.4.5). Catalysed by cytidine deaminase: WJ12_18625.
* 5-Methylcytosine => Thymine. 5-Methylcytosine + H2O <=> Thymine + Ammonia (R01411, EC 3.5.4.1). Catalysed by cytosine/creatinine deaminase: WJ12_27135.
* 2',3'-Cyclic UMP => 3'-UMP. 2',3'-Cyclic UMP + H2O <=> 3'-UMP (R03538, EC 3.1.4.16). Catalysed by 2',3'-cyclic-nucleotide 2'-phosphodiesterase / 3'-nucleotidase: WJ12_14565.
* 3'-UMP => Uridine. 3'-UMP + H2O <=> Uridine + Orthophosphate (R01877, EC 3.1.3.6). Catalysed by 2',3'-cyclic-nucleotide 2'-phosphodiesterase / 3'-nucleotidase: WJ12_14565; 5'/3'-nucleotidase: WJ12_09140, WJ12_21750.
* 2',3'-Cyclic CMP => 3'-CMP. 2',3'-Cyclic CMP + H2O <=> 3'-CMP (R03929, EC 3.1.4.16). Catalysed by 2',3'-cyclic-nucleotide 2'-phosphodiesterase / 3'-nucleotidase: WJ12_14565.
* 3'-CMP => Cytidine. 3'-CMP + H2O <=> Cytidine + Orthophosphate (R02370, EC 3.1.3.6). Catalysed by 2',3'-cyclic-nucleotide 2'-phosphodiesterase / 3'-nucleotidase: WJ12_14565; 5'/3'-nucleotidase: WJ12_09140, WJ12_21750.

Modules complete in this genome:
* Pyrimidine degradation, uracil => beta-alanine, thymine => 3-aminoisobutanoate (M00046)
* Pyrimidine ribonucleotide biosynthesis, UMP => UDP/UTP,CDP/CTP (M00052)
* Deoxyribonucleotide biosynthesis, ADP/GDP/CDP/UDP => dATP/dGTP/dCTP/dUTP (M00053)
* Pyrimidine deoxyribonucleotide biosynthesis, UDP => dTTP (M00938)
